One subsystem of AGORA2 Enterobacter mori LMG 25706, a genome-scale metabolic model of Enterobacter mori LMG 25706, version 2.01: 25 reactions and 25 genes.

- ATP + 2-deoxy-D-ribose -> 2-deoxy-D-ribose 5-phosphate(2-) + ADP + H+ in the cytosol. Deoxyribokinase (EC 2.7.1.15), encoded by ENTMO_RS0101865. Rhea 30874; KEGG R02750; MetaNetX MNXR97781.
- 2-deoxy-D-ribose 5-phosphate(2-) <-> Acetaldehyde + Glyceraldehyde 3-phosphate in the cytosol. 2-Deoxy-D-ribose-5-phosphate acetaldehyde-lyase (EC 4.1.2.4), encoded by ENTMO_RS0102975. MetaNetX MNXR50871.
- Glyceraldehyde 3-phosphate + Sedoheptulose 7-phosphate <-> D-Erythrose 4-phosphate + D-Fructose 6-phosphate in the cytosol. Transaldolase (EC 2.2.1.2), encoded by ENTMO_RS0107915 or ENTMO_RS0123490 or ENTMO_RS0117550 or ENTMO_RS0102825. KEGG R01827; MetaNetX MNXR104715.
- Sedoheptulose 1,7-bisphosphate <-> Dihydroxyacetone phosphate + D-Erythrose 4-phosphate in the cytosol. Sedoheptulose 1,7-bisphosphate D-glyceraldehyde-3-phosphate-lyase (EC 4.1.2.13), encoded by ENTMO_RS0120010 or ENTMO_RS0117310. MetaNetX MNXR2186.
- D-Erythrose 4-phosphate + D-xylulose 5-phosphate(2-) <-> D-Fructose 6-phosphate + Glyceraldehyde 3-phosphate in the cytosol. Transketolase (EC 2.2.1.1), encoded by (ENTMO_RS0117555 or ENTMO_RS0120025) or ENTMO_RS0116545 or ENTMO_RS0116540. KEGG R01830; MetaNetX MNXR104869.
- alpha-D-Ribose 5-phosphate + D-xylulose 5-phosphate(2-) <-> Glyceraldehyde 3-phosphate + Sedoheptulose 7-phosphate in the cytosol. Transketolase (EC 2.2.1.1), encoded by (ENTMO_RS0117555 or ENTMO_RS0120025) or ENTMO_RS0116545 or ENTMO_RS0116540. MetaNetX MNXR104868.
- ATP + Sedoheptulose 7-phosphate -> ADP + H+ + Sedoheptulose 1,7-bisphosphate in the cytosol. ATPSedoheptulose 7-phosphate 1-phosphotransferase (EC 2.7.1.11), encoded by ENTMO_RS0123355. MetaNetX MNXR4174.
- 2-Deoxy-D-ribose 1-phosphate <-> 2-deoxy-D-ribose 5-phosphate(2-) in the cytosol. 2-Deoxy-D-Ribose 1-Phosphate 1, 5-Phosphomutase Ec:5.4.2.7, encoded by ENTMO_RS0102965. MetaNetX MNXR4396.
- beta-D-glucose 6-phosphate + NADP+ <-> 6-phospho-D-glucono-1,5-lactone + H+ + NADPH in the cytosol. beta-D-Glucose-6-phosphateNADP+ 1-oxoreductase (EC 1.1.1.49), encoded by ENTMO_RS0115110. MetaNetX MNXR2456.
- D-Glucose 6-phosphate + NADP+ <-> 6-phospho-D-glucono-1,5-lactone + H+ + NADPH in the cytosol. Glucose 6-Phosphate Dehydrogenase (EC 1.1.1.363, 1.1.1.49), encoded by ENTMO_RS0115110. Rhea 15844; KEGG R00835; MetaNetX MNXR99907.
- 6-phospho-D-glucono-1,5-lactone + H2O -> 6-Phospho-D-gluconate + H+ in the cytosol. 6-Phosphogluconolactonase (EC 3.1.1.31), encoded by ENTMO_RS0107530. Rhea 12559; KEGG R02035; MetaNetX MNXR102539.
- 6-Phospho-D-gluconate -> 2-Dehydro-3-deoxy-D-gluconate 6-phosphate + H2O in the cytosol. 6-phosphogluconate dehydratase (EC 4.2.1.12), encoded by ENTMO_RS0115115. MetaNetX MNXR1874.
- 2-Dehydro-3-deoxy-D-gluconate 6-phosphate -> Glyceraldehyde 3-phosphate + Pyruvate in the cytosol. 2-dehydro-3-deoxy-phosphogluconate aldolase (EC 4.1.2.14), no gene assigned.
- 6-Phospho-D-gluconate + NADP+ -> CO2 + NADPH + D-ribulose 5-phosphate(2-) in the cytosol. Phosphogluconate Dehydrogenase (EC 1.1.1.351, 1.1.1.44), encoded by ENTMO_RS0113955. Rhea 10119; KEGG R01528; MetaNetX MNXR100389.
- D-ribulose 5-phosphate(2-) <-> D-xylulose 5-phosphate(2-) in the cytosol. Ribulose 5-Phosphate 3-Epimerase (EC 5.1.3.1), encoded by ENTMO_RS0122160. KEGG R01529; MetaNetX MNXR104083.
- alpha-D-Ribose 5-phosphate <-> D-ribulose 5-phosphate(2-) in the cytosol. Ribose-5-Phosphate Isomerase (EC 5.3.1.6), encoded by ENTMO_RS0119985. MetaNetX MNXR104084.
- 6-Phospho-D-gluconate + NAD+ -> CO2 + NADH + D-ribulose 5-phosphate(2-) in the cytosol. phosphogluconate dehydrogenase, NAD-dependent, encoded by ENTMO_RS0113955. MetaNetX MNXR22552.
- D-glucose [periplasm] + H2O [periplasm] + Ubiquinone-8 [cytosol] -> D-gluconate [periplasm] + H+ [periplasm] + Ubiquinol-8 [cytosol]. Glucose dehydrogenase (ubiquinone-8 as acceptor), periplasmatic, no gene assigned.
- ATP + D-gluconate -> 6-Phospho-D-gluconate + ADP + H+ in the cytosol. gluconokinase (EC 2.7.1.12), encoded by ENTMO_RS0103845 or ENTMO_RS0122380. Rhea 19436; KEGG R01737; MetaNetX MNXR100390.
- alpha-D-Ribose 1-phosphate <-> alpha-D-Ribose 5-phosphate in the cytosol. Phosphopentomutase (EC 5.4.2.-, 5.4.2.2, 5.4.2.7), encoded by ENTMO_RS0102965. MetaNetX MNXR103115.
- ATP + alpha-D-Ribose 5-phosphate <-> AMP + H+ + 5-Phospho-alpha-D-ribose 1-diphosphate in the cytosol. Phosphoribosylpyrophosphate Synthetase (EC 2.7.6.1), encoded by ENTMO_RS0115690. MetaNetX MNXR103215.
- ATP + D-ribose -> ADP + H+ + alpha-D-Ribose 5-phosphate in the cytosol. Ribokinase (EC 2.7.1.15), encoded by ENTMO_RS0101865. MetaNetX MNXR103431.
- ATP + D-ribulose -> ADP + H+ + D-ribulose 5-phosphate(2-) in the cytosol. D-Ribulokinase (EC 2.7.1.47), encoded by ENTMO_RS0102660.
- ATP + L-Ribulose -> ADP + H+ + L-Ribulose 5-phosphate in the cytosol. L-ribulokinase (L-ribulose) (EC 2.7.1.16), encoded by ENTMO_RS0102660. MetaNetX MNXR5448.
- ATP + D-xylulose -> ADP + H+ + D-xylulose 5-phosphate(2-) in the cytosol. Xylulokinase (EC 2.7.1.17), encoded by ENTMO_RS0123025. KEGG R01639; MetaNetX MNXR105255.

Genes: ENTMO_RS0101865, ENTMO_RS0102975, ENTMO_RS0115115, ENTMO_RS0120010, ENTMO_RS0117310, ENTMO_RS0115110, ENTMO_RS0113955, ENTMO_RS0103845, ENTMO_RS0122380, ENTMO_RS0123355, ENTMO_RS0107530, ENTMO_RS0102965, ENTMO_RS0115690, ENTMO_RS0102660, ENTMO_RS0122160, ENTMO_RS0119985, ENTMO_RS0107915, ENTMO_RS0123490, ENTMO_RS0117550, ENTMO_RS0102825, ENTMO_RS0117555, ENTMO_RS0120025, ENTMO_RS0116545, ENTMO_RS0116540, ENTMO_RS0123025

Subsystem: Pentose phosphate pathway